Folate metabolism in Rhinopithecus bieti
Subsystem of 61621 (GEMsforTrophicLevels), a genome-scale metabolic model of Rhinopithecus bieti. It holds 65 reactions and 26 genes.

- dihydrobiopterin + H+ + NADH <=> NAD+ + tetrahydrobiopterin in the cytosol. HMR_3925 (EC 1.5.1.34), encoded by QDPR. PMID 7317032.
- folate + NADH <=> dihydrofolate + NAD+ in the cytosol. HMR_4654 (EC 1.5.1.3), encoded by ENSRBIG00000022909 or ENSRBIG00000036247 or ENSRBIG00000038142 or DHFR. PMID 15153070, 1631094, 6882460.
- dihydrofolate + H+ + NADH <=> NAD+ + THF in the cytosol. HMR_4332 (EC 1.5.1.3), encoded by ENSRBIG00000022909 or ENSRBIG00000036247 or ENSRBIG00000038142 or DHFR. PMID 15153070, 1631094, 6882460.
- formaldehyde + THF => 5,10-methylene-THF + H2O in the cytosol. HMR_3972, no gene assigned.
- 5,10-methenyl-THF + NADPH <=> 5,10-methylene-THF + NADP+ in the cytosol. HMR_4442 (EC 1.5.1.5), encoded by MTHFD1. PMID 12937168, 14597174, 15033905, 16171773, 23838, 3053686, 8218174.
- 5,10-methylene-THF + 2 H+ + NADPH => 5-methyl-THF + NADP+ in the cytosol. HMR_4446 (EC 1.5.1.20), encoded by MTHFR. PMID 7920641.
- 5,10-methylene-THF + 2 H+ + NADH => 5-methyl-THF + NAD+ in the cytosol. HMR_4448 (EC 1.5.1.20), encoded by MTHFR. PMID 1119805, 2383427.
- 5,10-methenyl-THF + NADH <=> 5,10-methylene-THF + NAD+ in the cytosol. HMR_8144 (EC 1.5.1.5), encoded by MTHFD1.
- dihydrofolate + H+ + NADPH <=> NADP+ + THF in the cytosol. HMR_4333 (EC 1.5.1.3), encoded by ENSRBIG00000022909 or ENSRBIG00000036247 or ENSRBIG00000038142 or DHFR. PMID 15153070, 16171773, 1631094, 6882460, 962851.
- ATP + formate + THF => 10-formyl-THF + ADP + Pi in the cytosol. HMR_4338 (EC 3.5.4.9, 6.3.4.3), encoded by MTHFD1. PMID 12024029, 16171773, 3053686.
- 10-formyl-THF + H2O + NADP+ => CO2 + H+ + NADPH + THF in the cytosol. HMR_4336 (EC 1.5.1.6), encoded by ALDH1L2 or ALDH1L1. PMID 10204077, 12065246, 2733692, 3196754.
- 4 ATP + 4 glutamate + THF => 4 ADP + 4 H+ + pentaglutamyl-folate(THF) + 4 Pi in the cytosol. HMR_8108 (EC 6.3.2.17), encoded by FPGS.
- ATP + glutamate + pentaglutamyl-folate(THF) => ADP + H+ + hexaglutamyl-folate(THF) + Pi in the cytosol. HMR_8109 (EC 6.3.2.17), encoded by FPGS.
- ATP + glutamate + hexaglutamyl-folate(THF) => ADP + H+ + heptaglutamyl-folate(THF) + Pi in the cytosol. HMR_8110 (EC 6.3.2.17), encoded by FPGS.
- 10-formyl-THF + H+ <=> 5,10-methenyl-THF + H2O in the cytosol. HMR_4503 (EC 3.5.4.9), encoded by MTHFD1. PMID 12937168, 16171773, 3053686.
- 5,10-methenyl-THF + NH3 <=> 5-formiminotetrahydrofolate + H+ in the cytosol. HMR_3929 (EC 4.3.1.4), encoded by FTCD. PMID 10673422, 10773664, 14697341, 15272307, 7050870.
- 10-formyl-THF + 4 ATP + 4 glutamate => 10-formyl-THF-glu(5) + 4 ADP + 4 H+ + 4 Pi in the cytosol. HMR_7908 (EC 6.3.2.17), encoded by FPGS.
- 10-formyl-THF-glu(5) + ATP + glutamate => 10-formyl-THF-glu(6) + ADP + H+ + Pi in the cytosol. HMR_7910 (EC 6.3.2.17), encoded by FPGS.
- 10-formyl-THF-glu(6) + ATP + glutamate => 10-formyl-THF-glu(7) + ADP + H+ + Pi in the cytosol. HMR_7912 (EC 6.3.2.17), encoded by FPGS.
- folate + NADPH <=> dihydrofolate + NADP+ in the cytosol. HMR_4655 (EC 1.5.1.3), encoded by ENSRBIG00000022909 or ENSRBIG00000036247 or ENSRBIG00000038142 or DHFR. PMID 15153070, 16171773, 1631094, 4396284, 6882460, 962851.
- 4 ATP + dihydrofolate + 4 glutamate => 4 ADP + 4 H+ + pentaglutamyl-folate(DHF) + 4 Pi in the cytosol. HMR_8105 (EC 6.3.2.17), encoded by FPGS.
- ATP + glutamate + pentaglutamyl-folate(DHF) => ADP + H+ + hexaglutamyl-folate(DHF) + Pi in the cytosol. HMR_8106 (EC 6.3.2.17), encoded by FPGS.
- ATP + glutamate + hexaglutamyl-folate(DHF) => ADP + H+ + heptaglutamyl-folate(DHF) + Pi in the cytosol. HMR_8107 (EC 6.3.2.17), encoded by FPGS.
- folate + NADPH => dihydrofolate + NADP+ in the mitochondria. HMR_4656 (EC 1.5.1.3), encoded by ENSRBIG00000022909 or ENSRBIG00000036247 or ENSRBIG00000038142 or DHFR. PMID 15153070, 16171773, 1631094, 4396284, 6882460, 962851.
- dihydrofolate + H+ + NADPH <=> NADP+ + THF in the mitochondria. HMR_4335 (EC 1.5.1.3), encoded by ENSRBIG00000022909 or ENSRBIG00000036247 or ENSRBIG00000038142 or DHFR. PMID 15153070, 16171773, 1631094, 6882460, 962851.
- glycine + NAD+ + THF => 5,10-methylene-THF + CO2 + H+ + NADH + NH3 in the mitochondria. HMR_3923 (EC 1.8.1.4, 2.1.2.10), encoded by (GCSH or ENSRBIG00000013923 or ENSRBIG00000034492) and DLD and LOC108527245 and AMT. PMID 7916605.
- 5,10-methenyl-THF + NADH <=> 5,10-methylene-THF + NAD+ in the mitochondria. HMR_4440 (EC 1.5.1.15), encoded by MTHFD2 or MTHFD2L. PMID 12024029, 1392622, 16171773, 3258307, 8218174.
- 5,10-methenyl-THF + NADPH <=> 5,10-methylene-THF + NADP+ in the mitochondria. HMR_4444 (EC 1.5.1.5), encoded by MTHFD2 or MTHFD1 or MTHFD1L. PMID 12937168, 14597174, 15033905, 16171773, 23838, 3053686, 8218174.
- ATP + formate + THF => 10-formyl-THF + ADP + Pi in the mitochondria. HMR_4340 (EC 3.5.4.9, 6.3.4.3), encoded by MTHFD2 or MTHFD2L or MTHFD1L. PMID 12024029, 16171773, 3053686.
- 10-formyl-THF + H+ <=> 5,10-methenyl-THF + H2O in the mitochondria. HMR_4505 (EC 3.5.4.9), encoded by MTHFD2 or MTHFD2L or MTHFD1L. PMID 12937168, 16171773, 3053686.
- 5,10-methenyl-THF + H2O => 5-formyl-THF + H+ in the mitochondria. HMR_4665 (EC 2.1.2.10), encoded by (GCSH or ENSRBIG00000013923 or ENSRBIG00000034492) and DLD and LOC108527245 and AMT. PMID 7916605.
- 5-formyl-THF + ATP => 5,10-methenyl-THF + ADP + Pi in the mitochondria. HMR_4666 (EC 6.3.3.2), encoded by MTHFS. PMID 12207015, 12764149, 8522195.
- 10-formyl-THF + 4 ATP + 4 glutamate => 10-formyl-THF-glu(5) + 4 ADP + 4 H+ + 4 Pi in the mitochondria. HMR_7909 (EC 6.3.2.17), encoded by FPGS.
- 10-formyl-THF-glu(5) + ATP + glutamate => 10-formyl-THF-glu(6) + ADP + H+ + Pi in the mitochondria. HMR_7911 (EC 6.3.2.17), encoded by FPGS.
- 10-formyl-THF-glu(6) + ATP + glutamate => 10-formyl-THF-glu(7) + ADP + H+ + Pi in the mitochondria. HMR_7913 (EC 6.3.2.17), encoded by FPGS.
- 4 ATP + 4 glutamate + THF => 4 ADP + 4 H+ + pentaglutamyl-folate(THF) + 4 Pi in the mitochondria. HMR_8115 (EC 6.3.2.17), encoded by FPGS.
- ATP + glutamate + pentaglutamyl-folate(THF) => ADP + H+ + hexaglutamyl-folate(THF) + Pi in the mitochondria. HMR_8116 (EC 6.3.2.17), encoded by FPGS.
- ATP + glutamate + hexaglutamyl-folate(THF) => ADP + H+ + heptaglutamyl-folate(THF) + Pi in the mitochondria. HMR_8117 (EC 6.3.2.17), encoded by FPGS.
- 4 ATP + dihydrofolate + 4 glutamate => 4 ADP + 4 H+ + pentaglutamyl-folate(DHF) + 4 Pi in the mitochondria. HMR_8112 (EC 6.3.2.17), encoded by FPGS.
- ATP + glutamate + pentaglutamyl-folate(DHF) => ADP + H+ + hexaglutamyl-folate(DHF) + Pi in the mitochondria. HMR_8113 (EC 6.3.2.17), encoded by FPGS.
- ATP + glutamate + hexaglutamyl-folate(DHF) => ADP + H+ + heptaglutamyl-folate(DHF) + Pi in the mitochondria. HMR_8114 (EC 6.3.2.17), encoded by FPGS.
- 5-formyl-THF + glutamate => H+ + THF + N-formyl-L-glutamate in the cytosol. 5-Formyltetrahydrofolate:L-Glutamate N-Formiminotransferase (EC 2.1.2.5), encoded by FTCD.
- GTP + H2O => cPMP + PPi in the cytosol. HMR_7145 (EC 4.1.99.18), encoded by MOCS1.
- cPMP + 7 H+ + 8 NADPH + 2 PAPS => 8 H2O + molybdopterin + 8 NADP+ + 2 PAP in the cytosol. HMR_7146, encoded by ENSRBIG00000006611 or MOCS2.
- ATP + H+ + molybdopterin => adenylated molybdopterin + PPi in the cytosol. HMR_7147 (EC 2.7.7.75), encoded by GPHN.
- 10-formyl-THF-glu(7) + H2O => 10-formyl-THF-glu(6) + glutamate in the extracellular. HMR_7922 (EC 3.4.19.9), encoded by GGH.
- 10-formyl-THF-glu(6) + H2O => 10-formyl-THF-glu(5) + glutamate in the extracellular. HMR_7921 (EC 3.4.19.9), encoded by GGH.
- 10-formyl-THF-glu(5) + 4 H2O => 10-formyl-THF + 4 glutamate in the extracellular. HMR_7920 (EC 3.4.19.9), encoded by GGH.
- 10-formyl-THF-glu(7) + H2O => 10-formyl-THF-glu(6) + glutamate in the lysosome. HMR_7925 (EC 3.4.19.9), encoded by GGH.
- 10-formyl-THF-glu(6) + H2O => 10-formyl-THF-glu(5) + glutamate in the lysosome. HMR_7919 (EC 3.4.19.9), encoded by GGH.
- 10-formyl-THF-glu(5) + 4 H2O => 10-formyl-THF + 4 glutamate in the lysosome. HMR_7916 (EC 3.4.19.9), encoded by GGH.
- H2O + heptaglutamyl-folate(DHF) => glutamate + hexaglutamyl-folate(DHF) in the extracellular. HMR_8139 (EC 3.4.19.9), encoded by GGH.
- H2O + hexaglutamyl-folate(DHF) => glutamate + pentaglutamyl-folate(DHF) in the extracellular. HMR_8135 (EC 3.4.19.9), encoded by GGH.
- 4 H2O + pentaglutamyl-folate(DHF) => dihydrofolate + 4 glutamate in the extracellular. HMR_8129 (EC 3.4.19.9), encoded by GGH.
- H2O + heptaglutamyl-folate(DHF) => glutamate + hexaglutamyl-folate(DHF) in the lysosome. HMR_8140 (EC 3.4.19.9), encoded by GGH.
- H2O + hexaglutamyl-folate(DHF) => glutamate + pentaglutamyl-folate(DHF) in the lysosome. HMR_8136 (EC 3.4.19.9), encoded by GGH.
- 4 H2O + pentaglutamyl-folate(DHF) => dihydrofolate + 4 glutamate in the lysosome. HMR_8130 (EC 3.4.19.9), encoded by GGH.
- H2O + heptaglutamyl-folate(THF) => glutamate + hexaglutamyl-folate(THF) in the extracellular. HMR_8141 (EC 3.4.19.9), encoded by GGH.
- H2O + hexaglutamyl-folate(THF) => glutamate + pentaglutamyl-folate(THF) in the extracellular. HMR_8137 (EC 3.4.19.9), encoded by GGH.
- 4 H2O + pentaglutamyl-folate(THF) => 4 glutamate + THF in the extracellular. HMR_8132 (EC 3.4.19.9), encoded by GGH.
- H2O + heptaglutamyl-folate(THF) => glutamate + hexaglutamyl-folate(THF) in the lysosome. HMR_8142 (EC 3.4.19.9), encoded by GGH.
- H2O + hexaglutamyl-folate(THF) => glutamate + pentaglutamyl-folate(THF) in the lysosome. HMR_8138 (EC 3.4.19.9), encoded by GGH.
- 4 H2O + pentaglutamyl-folate(THF) => 4 glutamate + THF in the lysosome. HMR_8133 (EC 3.4.19.9), encoded by GGH.
- 5-formyl-THF + ATP => 5,10-methenyl-THF + ADP + Pi in the cytosol. HMR_8143 (EC 6.3.3.2), encoded by MTHFS.
- formate + NAD+ => CO2 + NADH in the cytosol. HMR_8758 (EC 1.5.1.6), encoded by ALDH1L2 or ALDH1L1.